One subsystem of EMBL GEMs Mycetocola saprophilus NRRL B 24119, a genome-scale metabolic model of Mycetocola saprophilus NRRL B 24119: 4 reactions and 1 gene.
The model file names no subsystems; reactions are grouped by the subsystem or pathway that their identifiers have in BiGG, VMH, KEGG or MetaCyc, so a group may be only a fragment of its pathway.

1. Fatty acid synthase  n C120, EC 2.3.1.85
   Decanoate (n-C10:0) + 3 H+ + Malonyl-CoA + 2 NADPH => CO2 + CoA + Dodecanoate (n-C12:0) + H2O + 2 NADP+  (cytosol)

2. Fatty acid synthase  n C140, EC 2.3.1.85
   Dodecanoate (n-C12:0) + 3 H+ + Malonyl-CoA + 2 NADPH => CO2 + CoA + H2O + 2 NADP+ + Tetradecanoate (n-C14:0)  (cytosol)
   Genes: WP_030143643.1

3. Fatty acid oxidation (tetradecanoate)
   ATP + 7 CoA + 6 FAD + 6 H2O + 6 NAD+ + Tetradecanoate (n-C14:0) => 7 Acetyl-CoA + AMP + 6 FADH2 + 6 H+ + 6 NADH + Diphosphate  (cytosol)

4. PLIPA1E160, EC 3.1.1.32
   H2O + Phosphatidylethanolamine (dihexadecanoyl, n-C16:0) => 2-Acyl-sn-glycero-3-phosphoethanolamine (n-C16:0) + H+ + Hexadecanoate (n-C16:0)  (cytosol)

Subsystem: Fatty Acid Metabolism